A KEGG organism pathway
Organism: Serratia quinivorans (Prokaryotes > Bacteria > Enterobacteria > Serratia)
Genes are placed on KEGG's reference pathway by orthology. The organism may not use every step.
Only part of this genome's gene assignments is listed here.

[Genes]
* sbcB (E4343_24725): exodeoxyribonuclease I [K01141; EC 3.1.11.1]
* ligB (E4343_16530): NAD-dependent DNA ligase LigB [K01972; EC 6.5.1.2]
* ligA (E4343_23480): NAD-dependent DNA ligase LigA [K01972; EC 6.5.1.2]
* dnaE (E4343_21555): DNA polymerase III subunit alpha [K02337; EC 2.7.7.7]
* dnaN (E4343_16105): DNA polymerase III subunit beta [K02338; EC 2.7.7.7]
* E4343_13855: DNA polymerase III subunit chi [K02339; EC 2.7.7.7]
* holA (E4343_10270): DNA polymerase III subunit delta [K02340; EC 2.7.7.7]
* holB (E4343_06595): DNA polymerase III subunit delta' [K02341; EC 2.7.7.7]
* dnaQ (E4343_11940): DNA polymerase III subunit epsilon [K02342; EC 2.7.7.7]
* E4343_10770: DNA polymerase III subunit gamma/tau [K02343; EC 2.7.7.7]
* E4343_13390: DNA polymerase III subunit psi [K02344; EC 2.7.7.7]
* E4343_06440: DNA polymerase III subunit theta [K02345; EC 2.7.7.7]
* E4343_24730: DNA polymerase II [K02345; EC 2.7.7.7]
* mutS (E4343_12390): DNA mismatch repair protein MutS [K03555]
* mutL (E4343_14520): DNA mismatch repair protein MutL [K03572]
* mutH (E4343_21285): DNA mismatch repair protein MutH [K03573]
* xseA (E4343_22755): exodeoxyribonuclease VII large subunit [K03601; EC 3.1.11.6]
* xseB (E4343_11060): exodeoxyribonuclease VII small subunit [K03602; EC 3.1.11.6]
* uvrD (E4343_15340): DNA helicase II [K03657; EC 5.6.2.4]
* E4343_17750: adenine-specific DNA-methyltransferase [K06223; EC 2.1.1.72]
* recJ (E4343_20955): single-stranded-DNA-specific exonuclease [K07462; EC 3.1.-.-]
* exoX (E4343_06455): exodeoxyribonuclease X [K10857; EC 3.1.11.-]

This pathway is Mismatch repair - Serratia quinivorans.
KEGG pathway squ03430
Class: Genetic Information Processing > Replication and repair
